Organism: Candidatus Methylospira mobilis Shm1, genome GCF_009498235.1 (Gammaproteobacteria); 6 of 7 orthologous groups of one pathway present.

- SsuD, Pyrimidine monooxygenase RutA (COG2141; EC 1.14.99.46): F6R98_RS08780 (WP_153248700.1, 381 aa), F6R98_RS08785 (WP_194270200.1, 373 aa), F6R98_RS08820 (WP_153248707.1, 358 aa), F6R98_RS08825 (WP_153248708.1, 387 aa), F6R98_RS09015 (WP_153248735.1, 448 aa), F6R98_RS09030 (WP_153248738.1, 470 aa), F6R98_RS11780 (WP_153249190.1, 378 aa), F6R98_RS11790 (WP_153249192.1, 371 aa), F6R98_RS22060 (WP_228125239.1, 208 aa)
- RidA, Enamine deaminase RidA (COG0251; EC 3.5.99.10): F6R98_RS00900 (WP_153247334.1, 333 aa), F6R98_RS11390 (WP_153249126.1, 133 aa)
- NfnB, Malonic semialdehyde reductase (COG0778; EC 1.1.1.298): F6R98_RS01910 (WP_153247511.1, 183 aa), F6R98_RS07550 (WP_153248487.1, 273 aa), F6R98_RS08855 (WP_153248712.1, 200 aa), F6R98_RS09090 (WP_153248749.1, 198 aa), F6R98_RS12950 (WP_194269929.1, 228 aa)
- YdfG, 3-hydroxy acid dehydrogenase (COG4221; 1.1.1.298;EC 1.1.1.381): F6R98_RS01325 (WP_153247409.1, 253 aa), F6R98_RS04685 (WP_228125090.1, 236 aa)
- RutF, NADH-flavin reductase (COG1853; EC 1.5.1.42): F6R98_RS02255 (WP_228125047.1, 201 aa)
- UraA, Xanthine/uracil permease (COG2233): F6R98_RS17550 (WP_153250175.1, 580 aa), F6R98_RS20450 (WP_153250658.1, 439 aa)
Not found in this genome: PncA (COG1335)

Pathway or system: Pyrimidine degradation.
